Isopentenyl diphosphate biosynthesis via DXP pathway in Longimicrobium terrae

Class: Isoprenoid biosynthesis. Proteins placed by automatic annotation (unreviewed entries).

Sub-pathway: isopentenyl diphosphate from 1-deoxy-D-xylulose 5-phosphate
Step 1 of 6: 1-deoxy-D-xylulose-5-phosphate reductoisomerase (EC 1.1.1.267). Genes: dxr (HNQ61_001767, A0A841GSB8)
  2-C-methyl-D-erythritol 4-phosphate + NADP(+) = 1-deoxy-D-xylulose 5-phosphate + NADPH + H(+) [RHEA:13717]
Step 2 of 6: 2-C-methyl-D-erythritol 4-phosphate cytidylyltransferase (EC 2.7.7.60). Genes: ispD (HNQ61_004635, A0A841H5D3)
  2-C-methyl-D-erythritol 4-phosphate + CTP + H(+) = 4-CDP-2-C-methyl-D-erythritol + diphosphate [RHEA:13429]
Step 3 of 6: 4-(cytidine 5'-diphospho)-2-C-methyl-D-erythritol kinase (EC 2.7.1.148). Genes: ispE (HNQ61_004432, A0A841H463)
  4-CDP-2-C-methyl-D-erythritol + ATP = 4-CDP-2-C-methyl-D-erythritol 2-phosphate + ADP + H(+) [RHEA:18437]
Step 4 of 6: 2-C-methyl-D-erythritol 2,4-cyclodiphosphate synthase (EC 4.6.1.12). Genes: ispF (HNQ61_004609, A0A841H4Q1)
  4-CDP-2-C-methyl-D-erythritol 2-phosphate = 2-C-methyl-D-erythritol 2,4-cyclic diphosphate + CMP [RHEA:23864]
Step 5 of 6: (E)-4-hydroxy-3-methylbut-2-enyl-diphosphate synthase (flavodoxin) (EC 1.17.7.3). Genes: ispG (HNQ61_002635, A0A841GZ32)
  (2E)-4-hydroxy-3-methylbut-2-enyl diphosphate + oxidized [flavodoxin] + H2O + 2 H(+) = 2-C-methyl-D-erythritol 2,4-cyclic diphosphate + reduced [flavodoxin] [RHEA:43604]
